Organism: Eragrostis curvula
Source: MapMan bin assignment (PLAZA 5.0)

Subgroup 1 (4):
EJB05_30057, EJB05_30169, EJB05_34183, EJB05_53214

Subgroup 2 (1):
EJB05_36505

MapMan bin: Protein homeostasis > ubiquitin-proteasome system > ubiquitin-fold protein conjugation > SUMO conjugation (sumoylation) > SUMO E3 ligase activities
Identifier: 19.2.2.2.4
Parent bin: Protein homeostasis > ubiquitin-proteasome system > ubiquitin-fold protein conjugation > SUMO conjugation (sumoylation)
Child terms with annotated genes: Protein homeostasis > ubiquitin-proteasome system > ubiquitin-fold protein conjugation > SUMO conjugation (sumoylation) > SUMO E3 ligase activities > E3 ligase (SIZ1) (4); Protein homeostasis > ubiquitin-proteasome system > ubiquitin-fold protein conjugation > SUMO conjugation (sumoylation) > SUMO E3 ligase activities > E3 ligase (HPY2/NSE2) (1)
